Pyridoxine 5'-phosphate biosynthesis in Mionectes macconnelli

Class: Cofactor biosynthesis. Proteins placed by automatic annotation (unreviewed entries).

Sub-pathway: pyridoxine 5'-phosphate from D-erythrose 4-phosphate
Step 3 of 5: phosphoserine transaminase (EC 2.6.1.52). Genes: Psat1 (MIOMAC_R04001, A0A7K5K1Z7)
  O-phospho-L-serine + 2-oxoglutarate = 3-phosphooxypyruvate + L-glutamate [RHEA:14329]
